L-lysine biosynthesis via DAP pathway in Heyndrickxia ginsengihumi

Class: Amino-acid biosynthesis. Proteins placed by automatic annotation (unreviewed entries).

Sub-pathway: (S)-tetrahydrodipicolinate from L-aspartate
Step 1 of 4: aspartate kinase (EC 2.7.2.4). Genes: G4D61_13025 (A0A0A6VHP8), dapG (G4D61_06740, A0A6M0P596)
  L-aspartate + ATP = 4-phospho-L-aspartate + ADP [RHEA:23776]
Step 2 of 4: aspartate-semialdehyde dehydrogenase (EC 1.2.1.11). Genes: asd (G4D61_06735, A0A0A6VGH6)
  L-aspartate 4-semialdehyde + phosphate + NADP(+) = 4-phospho-L-aspartate + NADPH + H(+) [RHEA:24284]
Step 3 of 4: 4-hydroxy-tetrahydrodipicolinate synthase (EC 4.3.3.7). Genes: dapA (G4D61_06745, A0A6M0P8Q5)
  L-aspartate 4-semialdehyde + pyruvate = (2S,4S)-4-hydroxy-2,3,4,5-tetrahydrodipicolinate + H2O + H(+) [RHEA:34171]
Step 4 of 4: 4-hydroxy-tetrahydrodipicolinate reductase (EC 1.17.1.8). Genes: dapB (G4D61_11775, A0A0A6XWK2)
  (S)-2,3,4,5-tetrahydrodipicolinate + NAD(+) + H2O = (2S,4S)-4-hydroxy-2,3,4,5-tetrahydrodipicolinate + NADH + H(+) [RHEA:35323]
  (S)-2,3,4,5-tetrahydrodipicolinate + NADP(+) + H2O = (2S,4S)-4-hydroxy-2,3,4,5-tetrahydrodipicolinate + NADPH + H(+) [RHEA:35331]

Sub-pathway: LL-2,6-diaminopimelate from (S)-tetrahydrodipicolinate (acetylase route)
Step 1 of 3: tetrahydrodipicolinate N-acetyltransferase (EC 2.3.1.89). Genes: dapD (G4D61_01845, A0A0A6XVL3)
  (S)-2,3,4,5-tetrahydrodipicolinate + acetyl-CoA + H2O = L-2-acetamido-6-oxoheptanedioate + CoA [RHEA:13085]
Step 3 of 3: N-acetyldiaminopimelate deacetylase (EC 3.5.1.47). Genes: G4D61_01840 (A0A0A6V9G8)
  N-acetyl-(2S,6S)-2,6-diaminopimelate + H2O = (2S,6S)-2,6-diaminopimelate + acetate [RHEA:20405]

Sub-pathway: DL-2,6-diaminopimelate from LL-2,6-diaminopimelate
Step 1 of 1: diaminopimelate epimerase (EC 5.1.1.7). Genes: dapF (G4D61_07720, A0A6M0P6F3)
  (2S,6S)-2,6-diaminopimelate = meso-2,6-diaminopimelate [RHEA:15393]

Sub-pathway: L-lysine from DL-2,6-diaminopimelate
Step 1 of 1: diaminopimelate decarboxylase (EC 4.1.1.20). Genes: lysA (G4D61_12085, A0A6M0P883)
  meso-2,6-diaminopimelate + H(+) = L-lysine + CO2 [RHEA:15101]
